Organism: Magnolia biondii
Source: MapMan bin assignment (PLAZA 5.0)

Genes assigned to this bin (1):
- MBI09_g02137_MAGBIO

MapMan bin: RNA processing > RNA 3'-end processing > snRNA maturation > DSP snRNA processing complex > component DSP3/SIEL
Identifier: 16.3.2.1.3
Parent bin: RNA processing > RNA 3'-end processing > snRNA maturation > DSP snRNA processing complex
